Selenocysteinyl-tRNA(Sec) biosynthesis in Glycomyces harbinensis

Class: Aminoacyl-tRNA biosynthesis. Proteins placed by automatic annotation (unreviewed entries).

Sub-pathway: L-seryl-tRNA(Sec) from L-serine and tRNA(Sec)
Step 1 of 1: serine--tRNA ligase (EC 6.1.1.11). Genes: serS (SAMN05216270_10554, A0A1G6VNT2)
  tRNA(Ser) + L-serine + ATP = L-seryl-tRNA(Ser) + AMP + diphosphate + H(+) [RHEA:12292]
  tRNA(Sec) + L-serine + ATP = L-seryl-tRNA(Sec) + AMP + diphosphate + H(+) [RHEA:42580]
